Histidine biosynthesis in Carboxydocella thermautotrophica 41

Genome GCA_003054495.1 (Clostridia); 10 of 11 orthologous groups present.

- PrsA, Phosphoribosylpyrophosphate synthetase (COG0462; EC 2.7.6.1): CTH_0053 (AVX29682.1, 313 aa)
- HisG, ATP phosphoribosyltransferase (COG0040; EC 2.4.2.17): CTH_0189 (AVX29808.1, 223 aa)
- HisI2, Phosphoribosyl-ATP pyrophosphohydrolase (COG0140; EC 3.6.1.31): CTH_0196 (AVX29815.1, 211 aa)
- HisI1, Phosphoribosyl-AMP cyclohydrolase (COG0139; EC 3.5.4.19): CTH_0196 (AVX29815.1, 211 aa)
- HisA, Phosphoribosylformimino-5-aminoimidazole carboxamide ribonucleotide (ProFAR) isomerase (COG0106; EC 5.3.1.16): CTH_0194 (AVX29813.1, 241 aa)
- HisF, Imidazole glycerol-phosphate, synthase subunit (COG0107; EC 4.3.2.10): CTH_0195 (AVX29814.1, 253 aa)
- HisH, Imidazole glycerol-phosphate synthase, glutamine amidotransferase subunit (COG0118; EC 4.3.2.10): CTH_0193 (AVX29812.1, 212 aa)
- HisB2, Imidazole glycerol-phosphate dehydratase (COG0131; EC 4.2.1.19): CTH_0192 (AVX29811.1, 195 aa)
- HIS2, Histidinol phosphatase, PHP family (COG1387; EC 3.1.3.15): CTH_0513 (AVX30116.1, 572 aa), CTH_0541 (AVX30144.1, 243 aa), CTH_0544 (AVX30147.1, 244 aa), CTH_1895 (AVX31466.1, 267 aa)
- HisD, Histidinol dehydrogenase (COG0141; EC 1.1.1.23): CTH_0190 (AVX29809.1, 435 aa)
Not found in this genome: HisB1/GmhB (COG0241)
